EMBL GEMs Saccharopolyspora erythraea NRRL 2338: Murein Recycling
Organism: Saccharopolyspora erythraea NRRL 2338
19 reactions and 19 genes.
The model file names no subsystems; reactions are grouped by the subsystem or pathway that their identifiers have in BiGG, VMH, KEGG or MetaCyc, so a group may be only a fragment of its pathway.

reaction | equation | compartment | EC | gene rule | PMID
D-alanine-D-alanine dipeptidase | D-Alanyl-D-alanine + H2O → 2 D-Alanine | cytosol | 3.4.13.22 | SACE_RS31685 [WP_011875091_1] | -
Murein D,D-endopeptidase (murein4px4p) (periplasm) | H2O + Two disacharide linked murein units, tetrapeptide corsslinked tetrapeptide (A2pm->D-ala) (middle of chain) → Two linked disacharide tetrapeptide murein units (uncrosslinked, middle of chain) | periplasm | - | WP_031334326.1 | -
Murein D,D-endopeptidase (murein5px4p) (periplasm) | H2O + Two disacharide linked murein units, pentapeptide crosslinked tetrapeptide (A2pm->D-ala) (middle of chain) → Two linked disacharide pentapeptide and tetrapeptide murein units (uncrosslinked, middle of chain) | periplasm | - | WP_031334326.1 | -
Murein L,D-endopeptidase (murein5px3p) (periplasm) | H2O + Two disacharide linked murein units, pentapeptide corsslinked tripeptide (A2pm->A2pm) (middle of chain) → Two linked disacharide pentapeptide and tripeptide murein units (uncrosslinked, middle of chain) | periplasm | - | SACE_RS32110 [WP_009943405_1] or SACE_RS05320 [WP_009946589_1] or SACE_RS05315 [WP_009946590_1] or SACE_RS27265 [WP_009948226_1] or SACE_RS00555 [WP_009949299_1] or SACE_RS33320 [WP_011875195_1] | -
Murein lytic transglycosylase (murein4p3p) (periplasm) | Two linked disacharide tetrapeptide and tripeptide murein units (uncrosslinked, middle of chain) → N-Acetyl-D-glucosamine(anhydrous)N-Acetylmuramyl-tripeptide + N-Acetyl-D-glucosamine(anhydrous)N-Acetylmuramyl-tetrapeptide | periplasm | - | - | -
N-Acetyl-D-glucosamine(anhydrous)N-Acetylmuramyl-tripeptide amidase (periplasm) | N-Acetyl-D-glucosamine(anhydrous)N-Acetylmuramyl-tripeptide + H2O → L-alanine-D-glutamate-meso-2,6-diaminoheptanedioate + N-Acetyl-D-glucosamine(anhydrous)N-Acetylmuramic acid | periplasm | - | WP_009943599.1 | -
Tripeptide (LalaDgluMdap) transport via ABC system (periplasm) | ATP [cytosol] + H2O [cytosol] + L-alanine-D-glutamate-meso-2,6-diaminoheptanedioate [periplasm] → L-alanine-D-glutamate-meso-2,6-diaminoheptanedioate [cytosol] + ADP [cytosol] + H+ [cytosol] + Phosphate [cytosol] | several | - | (SACE_RS04190 [WP_009944207_1] and SACE_RS04185 [WP_009944211_1] and SACE_RS04180 [WP_009944212_1] and SACE_RS04175 [WP_009944213_1] and WP_009944214.1) or (SACE_RS04190 [WP_009944207_1] and SACE_RS04180 [WP_009944212_1] and SACE_RS04175 [WP_009944213_1] and WP_009944214.1 and SACE_RS01285 [WP_009946994_1]) or (SACE_RS04190 [WP_009944207_1] and SACE_RS04175 [WP_009944213_1] and WP_009944214.1 and SACE_RS01285 [WP_009946994_1] and SACE_RS22070 [WP_011874383_1]) | -
UDP-N-acetylmuramate:L-alanyl-gamma-D-glutamyl-meso-diaminopimelate ligase | L-alanine-D-glutamate-meso-2,6-diaminoheptanedioate + ATP + UDP-N-acetylmuramate → ADP + H+ + Phosphate + UDP-N-acetylmuramoyl-L-alanyl-D-gamma-glutamyl-meso-2,6-diaminopimelate | cytosol | - | - | -
GlcNAc-anhMurNAc transport in via proton symport (periplasm) | N-Acetyl-D-glucosamine(anhydrous)N-Acetylmuramic acid [periplasm] + H+ [periplasm] → N-Acetyl-D-glucosamine(anhydrous)N-Acetylmuramic acid [cytosol] + H+ [cytosol] | several | - | - | -
N-Acetyl-D-glucosamine(anhydrous)N-Acetylmuramyl beta -1,4-N-acetylglucosaminidase | N-Acetyl-D-glucosamine(anhydrous)N-Acetylmuramic acid + H2O → N-Acetyl-D-glucosamine + 1,6-anhydrous-N-Acetylmuramate | cytosol | - | - | -
N-acetylglucosamine kinase | N-Acetyl-D-glucosamine + ATP → N-Acetyl-D-glucosamine 6-phosphate + ADP + H+ | cytosol | 2.7.1.59 | - | -
1,6-anhydrous-N-Acetylmuramate kinase | 1,6-anhydrous-N-Acetylmuramate + ATP + H2O → N-acetylmuramate 6-phosphate + ADP + H+ | cytosol | - | WP_011874933.1 | -
N-Acetyl-D-glucosamine(anhydrous)N-Acetylmuramyl-tetrapeptide amidase (periplasm) | N-Acetyl-D-glucosamine(anhydrous)N-Acetylmuramyl-tetrapeptide + H2O → L-alanine-D-glutamate-meso-2,6-diaminoheptanedioate-D-alanine + N-Acetyl-D-glucosamine(anhydrous)N-Acetylmuramic acid | periplasm | - | WP_009943599.1 | -
Tetrapeptide (LalaDgluMdapDala) transport via ABC system (periplasm) | ATP [cytosol] + H2O [cytosol] + L-alanine-D-glutamate-meso-2,6-diaminoheptanedioate-D-alanine [periplasm] → L-alanine-D-glutamate-meso-2,6-diaminoheptanedioate-D-alanine [cytosol] + ADP [cytosol] + H+ [cytosol] + Phosphate [cytosol] | several | - | SACE_RS04190 [WP_009944207_1] and SACE_RS04180 [WP_009944212_1] and SACE_RS04175 [WP_009944213_1] and SACE_RS01285 [WP_009946994_1] and SACE_RS23385 [WP_009950332_1] | -
Tetrapeptide L,D-carboxypeptidase | L-alanine-D-glutamate-meso-2,6-diaminoheptanedioate-D-alanine + H2O → L-alanine-D-glutamate-meso-2,6-diaminoheptanedioate + D-Alanine | cytosol | - | SACE_RS10765 [WP_011873597_1] | -
GlcNAc-anhMurNAc tetrapeptide transport in via proton symport (periplasm) | N-Acetyl-D-glucosamine(anhydrous)N-Acetylmuramyl-tetrapeptide [periplasm] + H+ [periplasm] → N-Acetyl-D-glucosamine(anhydrous)N-Acetylmuramyl-tetrapeptide [cytosol] + H+ [cytosol] | several | - | - | -
N-Acetyl-D-glucosamine(anhydrous)N-Acetylmuramyl-tetrapeptide beta -1,4-N-acetylglucosaminidase | N-Acetyl-D-glucosamine(anhydrous)N-Acetylmuramyl-tetrapeptide + H2O → N-Acetyl-D-glucosamine + 1,6-anhydrous-N-Acetylmuramyl-tetrapeptide | cytosol | - | - | -
Anhydrous-N-Acetylmuramyl-tetrapeptide L,D-carboxypeptidase | 1,6-anhydrous-N-Acetylmuramyl-tetrapeptide + H2O → D-Alanine + 1,6-anhydrous-N-Acetylmuramyl-tripeptide | cytosol | - | SACE_RS10765 [WP_011873597_1] | -
Anhydrous-N-Acetylmuramyl-tripeptide amidase | 1,6-anhydrous-N-Acetylmuramyl-tripeptide + H2O → L-alanine-D-glutamate-meso-2,6-diaminoheptanedioate + 1,6-anhydrous-N-Acetylmuramate | cytosol | - | WP_009943599.1 | -

Genes: SACE_RS04190, SACE_RS04185, SACE_RS04180, SACE_RS04175, WP_009944214.1, SACE_RS01285, SACE_RS22070, SACE_RS10765, SACE_RS23385, WP_009943599.1, SACE_RS31685, WP_011874933.1, WP_031334326.1, SACE_RS32110, SACE_RS05320, SACE_RS05315, SACE_RS27265, SACE_RS00555, SACE_RS33320